Glycerophospholipid metabolism in Sporolactobacillus nakayamae

Class: Membrane lipid metabolism. Proteins placed by automatic annotation (unreviewed entries).

Member: glycerol-3-phosphate dehydrogenase [NAD(P)(+)] (EC 1.1.1.94); glycerol-3-phosphate dehydrogenase (NAD(+)) (EC 1.1.1.8). Genes: gpsA (SAMN02982927_00111, A0A1I2MUW9)
  sn-glycerol 3-phosphate + NAD(+) = dihydroxyacetone phosphate + NADH + H(+) [RHEA:11092]
  sn-glycerol 3-phosphate + NADP(+) = dihydroxyacetone phosphate + NADPH + H(+) [RHEA:11096]
